Protein biosynthesis > organelle machinery > plastidial ribosome > large ribosomal subunit proteome > component psRPL9
Punica granatum, MapMan bin assignment (PLAZA 5.0)

Identifier: 17.7.2.1.7
Parent bin: Protein biosynthesis > organelle machinery > plastidial ribosome > large ribosomal subunit proteome

Genes assigned to this bin (1):
- PGR102G1698
